KDO(2)-lipid A biosynthesis in Hydrogenophaga borbori

Class: Glycolipid biosynthesis. Proteins placed by automatic annotation (unreviewed entries).

Other members. Genes: acpP (DY262_13320, A0A372EIR7)
